Organism: Solanum tuberosum
Source: MapMan bin assignment (PLAZA 5.0)

Acetolactate synthase complex (4):
LOC102600503 LOC102588606 LOC102594064 LOC102595762

Reductoisomerase (2):
- LOC102595769 (ketol-acid reductoisomerase, chloroplastic)
- LOC102601054 (ketol-acid reductoisomerase, chloroplastic-like)

Dehydratase (1):
LOC102606211

Valine/leucine/isoleucine aminotransferase (6):
- BCAT1 (branched-chain amino acid aminotransferase)
- LOC102594516 (branched-chain-amino-acid aminotransferase 2, chloroplastic-like)
- LOC102602757 (branched-chain-amino-acid aminotransferase 2, chloroplastic-like)
- LOC102603093 (branched-chain-amino-acid aminotransferase 2, chloroplastic-like)
- PGSC0003DMG400021425
- PGSC0003DMG401011540

Leucine (7):
LOC102578565 LOC102586564 LOC102596097 LOC102601609 LOC102602969 PGSC0003DMG401001552 PGSC0003DMG402001552

MapMan bin: Amino acid metabolism > biosynthesis > pyruvate family > pyruvate-derived amino acids
Identifier: 4.1.3.2
Parent bin: Amino acid metabolism > biosynthesis > pyruvate family
Child terms with annotated genes: Amino acid metabolism > biosynthesis > pyruvate family > pyruvate-derived amino acids > acetolactate synthase complex (4); Amino acid metabolism > biosynthesis > pyruvate family > pyruvate-derived amino acids > ketol-acid reductoisomerase (2); Amino acid metabolism > biosynthesis > pyruvate family > pyruvate-derived amino acids > dihydroxy-acid dehydratase (1); Amino acid metabolism > biosynthesis > pyruvate family > pyruvate-derived amino acids > valine/leucine/isoleucine aminotransferase (6); Amino acid metabolism > biosynthesis > pyruvate family > pyruvate-derived amino acids > leucine (7)
